Protoporphyrin-IX biosynthesis in Heliorestis convoluta

Class: Porphyrin-containing compound metabolism. Proteins placed by automatic annotation (unreviewed entries).

Sub-pathway: 5-aminolevulinate from L-glutamyl-tRNA(Glu)
Step 1 of 2: glutamyl-tRNA reductase (EC 1.2.1.70). Genes: hemA (FTV88_1668, A0A5Q2MYN6), hemA (FTV88_2628, A0A5Q2N351)
  (S)-4-amino-5-oxopentanoate + tRNA(Glu) + NADP(+) = L-glutamyl-tRNA(Glu) + NADPH + H(+) [RHEA:12344]
Step 2 of 2: glutamate-1-semialdehyde 2,1-aminomutase (EC 5.4.3.8). Genes: hemL (FTV88_1676, A0A5Q2N5B7)
  (S)-4-amino-5-oxopentanoate = 5-aminolevulinate [RHEA:14265]

Sub-pathway: coproporphyrinogen-III from 5-aminolevulinate
Step 1 of 4: porphobilinogen synthase (EC 4.2.1.24). Genes: hemB (FTV88_1672, A0A5Q2N0E7)
  2 5-aminolevulinate = porphobilinogen + 2 H2O + H(+) [RHEA:24064]
